A KEGG organism pathway
Organism: Rouxiella chamberiensis (Prokaryotes > Bacteria > Enterobacteria > Rouxiella)
The steps and any description are KEGG's general ones. This genome's genes are matched to them by orthology.

[Genes]
wcaJ (O1V66_19890): undecaprenyl-phosphate glucose phosphotransferase [K03606; EC 2.7.8.31]
wecA (O1V66_16400): UDP-N-acetylglucosamine--undecaprenyl-phosphate N-acetylglucosaminephosphotransferase [K02851; EC 2.7.8.33, 2.7.8.35]
rffM (O1V66_16355): lipopolysaccharide N-acetylmannosaminouronosyltransferase [K02852; EC 2.4.1.180]
O1V66_16365: TDP-N-acetylfucosamine:lipid II N-acetylfucosaminyltransferase [K12582; EC 2.4.1.325]
cysE (O1V66_16740): serine O-acetyltransferase [K00640; EC 2.3.1.30]

The pathway described above: Exopolysaccharide biosynthesis - Rouxiella chamberiensis
KEGG pathway rcb00543
Class: Metabolism > Glycan biosynthesis and metabolism
